Redox homeostasis > thiol-based redox regulation > thioredoxin activities > H-type thioredoxin
Utricularia gibba, MapMan bin assignment (PLAZA 5.0)

Identifier: 10.4.3.2
Parent bin: Redox homeostasis > thiol-based redox regulation > thioredoxin activities

Genes assigned to this bin (9):
- unitig_22.g6531
- unitig_22.g6616
- unitig_26.g8809
- unitig_26.g9840
- unitig_32.g10744
- unitig_748.g8436
- unitig_749.g13851
- unitig_8.g3206
- unitig_8.g3275
